Cytoskeleton organisation > actin and tubulin folding > post-CCT Tubulin folding pathway > tubulin folding cofactor (ARL2)
Punica granatum, MapMan bin assignment (PLAZA 5.0)

Identifier: 20.3.3.2
Parent bin: Cytoskeleton organisation > actin and tubulin folding > post-CCT Tubulin folding pathway

Genes assigned to this bin (1):
- PGR119G0481
